Pathway: Ribosome - Aedoeadaptatus ivorii
KEGG pathway piv03010
Organism: Aedoeadaptatus ivorii (Prokaryotes > Bacteria > other Bacillota > Aedoeadaptatus)
The steps and any description are KEGG's general ones. This genome's genes are matched to them by orthology.
Class: Genetic Information Processing > Translation

[Genes]
  ypfD (NCTC13079_00754): 30S ribosomal protein S1 homolog [K02945]
  rpsB (NCTC13079_00790): Vegetative protein 209 [K02967]
  rpsC (NCTC13079_01245): BS2 [K02982]
  rpsD (NCTC13079_01012): BS5 [K02986]
  rpsE (NCTC13079_01234): BS6 [K02988]
  rpsF (NCTC13079_01220): 30S ribosomal protein S6 [K02990]
  rpsG (NCTC13079_00437): 30S ribosomal protein S7 [K02992]
  rpsH (NCTC13079_01237): 30S ribosomal protein S8 [K02994]
  rpsI (NCTC13079_00480): 30S ribosomal protein S9 [K02996]
  rpsJ (NCTC13079_01252): 30S ribosomal protein S10 [K02946]
  rpsK (NCTC13079_01225): 30S ribosomal protein S11 [K02948]
  rpsL (NCTC13079_00436): 30S ribosomal protein S12 [K02950]
  rpsM (NCTC13079_01226): 30S ribosomal protein S13 [K02952]
  rpsN1 (NCTC13079_01238): BS-A [K02954]
  rpsO (NCTC13079_00807): 30S ribosomal protein S15 [K02956]
  rpsP (NCTC13079_00870): BS17 [K02959]
  rpsQ (NCTC13079_01242): BS16 [K02961]
  rpsR (NCTC13079_01218): 30S ribosomal protein S18 [K02963]
  rpsS (NCTC13079_01247): BS17 [K02965]
  rpsT (NCTC13079_00568): 30S ribosomal protein S20 [K02968]
  rpsU (NCTC13079_00580): BS-B [K02970]
  rplA (NCTC13079_01281): 50S ribosomal protein L1 [K02863]
  rplB (NCTC13079_01248): L3 [K02886]
  rplC (NCTC13079_01251): 50S ribosomal protein L3 [K02906]
  rplD (NCTC13079_01250): 50S ribosomal protein L4 [K02926]
  rplE (NCTC13079_01239): 50S ribosomal protein L5 [K02931]
  rplF (NCTC13079_01236): BL10 [K02933]
  rplL (NCTC13079_01274): MA1/MA2 [K02935]
  rplI (NCTC13079_01215): BL17 [K02939]
  rplJ (NCTC13079_01275): 50S ribosomal protein L10 [K02864]
  rplK (NCTC13079_01282): 50S ribosomal protein L11 [K02867]
  rplM (NCTC13079_00479): 50S ribosomal protein L13 [K02871]
  rplN (NCTC13079_01241): 50S ribosomal protein L14 [K02874]
  rplO (NCTC13079_01232): 50S ribosomal protein L15 [K02876]
  rplP (NCTC13079_01244): 50S ribosomal protein L16 [K02878]
  rplQ (NCTC13079_01223): BL21 [K02879]
  rplR (NCTC13079_01235): BL22 [K02881]
  rplS (NCTC13079_00866): 50S ribosomal protein L19 [K02884]
  rplT (NCTC13079_00908): 50S ribosomal protein L20 [K02887]
  rplU (NCTC13079_00656): 50S ribosomal protein L21 [K02888]
  rplV (NCTC13079_01246): 50S ribosomal protein L22 [K02890]
  rplW (NCTC13079_01249): 50S ribosomal protein L23 [K02892]
  rplX (NCTC13079_01240): 50S ribosomal protein L24 [K02895]
  rplY (NCTC13079_00426): General stress protein CTC [K02897]
  rpmA (NCTC13079_00658): 50S ribosomal protein L27 [K02899]
  rpmC (NCTC13079_01243): 50S ribosomal protein L29 [K02904]
  rpmD (NCTC13079_01233): 50S ribosomal protein L30 [K02907]
  rpmE (NCTC13079_00832): 50S ribosomal protein L31 [K02909]
  rpmF (NCTC13079_00788): 50S ribosomal protein L32 [K02911]
  rpmG (NCTC13079_01285): 50S ribosomal protein L33 [K02913]
  rpmI (NCTC13079_00909): 50S ribosomal protein L35 [K02916]
  rpmJ (NCTC13079_01227): Ribosomal protein B [K02919]
  NCTC13079_00444: 16S ribosomal RNA [K01977]
  NCTC13079_00136: 16S ribosomal RNA [K01977]
  NCTC13079_00138: 5S ribosomal RNA [K01985]
